Organism: Brassica oleracea
Source: MapMan bin assignment (PLAZA 5.0)

Helicase (1):
BolC8t51976H

R-loop removal (24):
BolC3t16227H, BolC7t42530H, BolC1t05954H, BolC1t05733H, BolC4t23073H, BolC6t38903H, BolC4t26433H, BolC5t34918H, BolC5t31518H, BolC7t44558H, BolC3t19817H, BolC9t53463H, BolC3t16393H, BolC3t14435H, BolC6t38829H, BolC5t31021H, BolC5t29222H, BolC4t25973H, BolC7t43312H, BolC7t42145H, BolC3t16228H, BolC2t11137H, BolC3t14543H, BolC3t14465H

MapMan bin: RNA biosynthesis > RNA polymerase II-dependent transcription > transcription termination
Identifier: 15.3.6
Parent bin: RNA biosynthesis > RNA polymerase II-dependent transcription
Child terms with annotated genes: RNA biosynthesis > RNA polymerase II-dependent transcription > transcription termination > helicase (SEN1) (1); RNA biosynthesis > RNA polymerase II-dependent transcription > transcription termination > R-loop removal (24)
